Pathway: Glyoxylate and dicarboxylate metabolism - Azoarcus sp. DD4
KEGG pathway azr00630
Organism: Azoarcus sp. DD4 (Prokaryotes > Bacteria > Betaproteobacteria > Azoarcus)
Genes are placed on KEGG's reference pathway by orthology. The organism may not use every step.
Class: Metabolism > Carbohydrate metabolism

Glyoxylate cycle (module M00012, complete in this genome):
(1) Acetyl-CoA + Oxaloacetate <=> Citrate. Citrate + CoA <=> Acetyl-CoA + H2O + Oxaloacetate (R00351, EC 2.3.3.1). Catalysed by citrate synthase: gltA (CJ010_09530).
(2) Citrate <=> cis-Aconitate. Citrate <=> cis-Aconitate + H2O (R01325, EC 4.2.1.3). Catalysed by aconitate hydratase: acnA (CJ010_09420); aconitate hydratase 2 / 2-methylisocitrate dehydratase: acnB (CJ010_09425).
(3) cis-Aconitate <=> Isocitrate. Isocitrate <=> cis-Aconitate + H2O (R01900, EC 4.2.1.3). Catalysed by aconitate hydratase: acnA; aconitate hydratase 2 / 2-methylisocitrate dehydratase: acnB.
(4) Isocitrate => Glyoxylate. Isocitrate <=> Succinate + Glyoxylate (R00479, EC 4.1.3.1). Catalysed by isocitrate/methylisocitrate lyase: CJ010_06720.
(5) Acetyl-CoA + Glyoxylate <=> (S)-Malate. (S)-Malate + CoA <=> Acetyl-CoA + H2O + Glyoxylate (R00472, EC 2.3.3.9). Catalysed by malate synthase: CJ010_06980.
(6) (S)-Malate <=> Oxaloacetate. (S)-Malate + NAD+ <=> Oxaloacetate + NADH + H+ (R00342, EC 1.1.1.37). Catalysed by malate dehydrogenase: CJ010_09495.

Propanoyl-CoA metabolism, propanoyl-CoA => succinyl-CoA (module M00741, partly present):
(1) Propanoyl-CoA => (S)-Methylmalonyl-CoA. ATP + Propanoyl-CoA + HCO3- <=> ADP + Orthophosphate + (S)-Methylmalonyl-CoA (R01859, EC 6.4.1.3). Catalysed by propionyl-CoA carboxylase alpha subunit: accC (CJ010_04325); propionyl-CoA carboxylase beta subunit: CJ010_04320.
(2) (S)-Methylmalonyl-CoA => (R)-Methylmalonyl-CoA. Reaction R02765. No gene is listed for this step.
(3) (R)-Methylmalonyl-CoA <=> Succinyl-CoA (R00833, EC 5.4.99.2). Catalysed by methylmalonyl-CoA mutase: CJ010_04310.

Further reactions:
* Acetyl-CoA => Acetoacetyl-CoA. 2 Acetyl-CoA <=> CoA + Acetoacetyl-CoA (R00238, EC 2.3.1.9). Catalysed by acetyl-CoA C-acetyltransferase: CJ010_02575, CJ010_03005, CJ010_03190, CJ010_13770, CJ010_15715.
* Acetoacetyl-CoA => (R)-3-Hydroxybutanoyl-CoA. (R)-3-Hydroxybutanoyl-CoA + NADP+ <=> Acetoacetyl-CoA + NADPH + H+ (R01977, EC 1.1.1.36). Catalysed by acetoacetyl-CoA reductase: CJ010_06160, CJ010_06165.
* (R)-3-Hydroxybutanoyl-CoA => Crotonoyl-CoA. (R)-3-Hydroxybutanoyl-CoA <=> Crotonoyl-CoA + H2O (R03027, EC 4.2.1.55). Catalysed by 3-hydroxybutyryl-CoA dehydratase: CJ010_19670.
* 2-Phosphoglycolate => Glycolate. 2-Phosphoglycolate + H2O <=> Glycolate + Orthophosphate (R01334, EC 3.1.3.18). Catalysed by phosphoglycolate phosphatase: CJ010_09940, CJ010_16770, CJ010_20340.
* Glycolate + Oxygen <=> Glyoxylate + Hydrogen peroxide (R00475, EC 1.1.3.15). Catalysed by glycolate dehydrogenase FAD-linked subunit: CJ010_06040; glycolate dehydrogenase FAD-binding subunit: CJ010_06045; glycolate dehydrogenase iron-sulfur subunit: CJ010_06050.
* Glycine => L-Serine. 5,10-Methylenetetrahydrofolate + Glycine + H2O <=> Tetrahydrofolate + L-Serine (R00945, EC 2.1.2.1). Catalysed by glycine hydroxymethyltransferase: glyA (CJ010_17595).
* Hydroxypyruvate => D-Glycerate. D-Glycerate + NAD+ <=> Hydroxypyruvate + NADH + H+ (R01388, EC 1.1.1.29). Catalysed by glycerate dehydrogenase: CJ010_05035.
* Glycine => Ammonia. Glycine + Tetrahydrofolate + NAD+ <=> 5,10-Methylenetetrahydrofolate + Ammonia + CO2 + NADH + H+ (R01221, EC 1.4.1.27). Catalysed by glycine cleavage system P protein (glycine dehydrogenase): gcvP (CJ010_07800); dihydrolipoyl dehydrogenase: lpdA (CJ010_08575), lpdA (CJ010_09545); glycine cleavage system T protein (aminomethyltransferase): gcvT (CJ010_07810); glycine cleavage system H protein: gcvH (CJ010_07805).
* Glyoxylate => 2-Hydroxy-3-oxopropanoate. 2 Glyoxylate <=> 2-Hydroxy-3-oxopropanoate + CO2 (R00013, EC 4.1.1.47). Catalysed by tartronate-semialdehyde synthase: gcl (CJ010_07040).
* Formate <=> CO2. Formate + NAD+ <=> H+ + CO2 + NADH (R00519, EC 1.17.1.9). Catalysed by formate dehydrogenase major subunit: CJ010_18815, CJ010_21140; formate dehydrogenase iron-sulfur subunit: CJ010_21135; formate dehydrogenase subunit gamma: CJ010_21125; formate dehydrogenase beta subunit: CJ010_18820.
* Glycolate => Glyoxylate. Glycolate + Acceptor <=> Glyoxylate + Reduced acceptor (R00476, EC 1.1.99.14). Catalysed by glycolate dehydrogenase FAD-linked subunit: CJ010_06040; glycolate dehydrogenase FAD-binding subunit: CJ010_06045; glycolate dehydrogenase iron-sulfur subunit: CJ010_06050.
* Glycolate <=> Glyoxylate. Glycolate + NAD+ <=> Glyoxylate + NADH + H+ (R00717, EC 1.1.1.29). Catalysed by glycerate dehydrogenase: CJ010_05035.
* L-Glutamate => L-Glutamine. ATP + L-Glutamate + Ammonia <=> ADP + Orthophosphate + L-Glutamine (R00253, EC 6.3.1.2). Catalysed by glutamine synthetase: CJ010_07340.
* Hydroxypyruvate <=> 2-Hydroxy-3-oxopropanoate (R01394, EC 5.3.1.22). Catalysed by hydroxypyruvate isomerase: hyi (CJ010_07035).
* D-Glycerate <=> 2-Hydroxy-3-oxopropanoate. D-Glycerate + NAD+ <=> 2-Hydroxy-3-oxopropanoate + NADH + H+ (R01745, EC 1.1.1.60). Catalysed by 2-hydroxy-3-oxopropionate reductase: CJ010_07030, CJ010_20535, CJ010_20540.
* D-Glycerate <=> 2-Hydroxy-3-oxopropanoate. D-Glycerate + NADP+ <=> 2-Hydroxy-3-oxopropanoate + NADPH + H+ (R01747, EC 1.1.1.60). Catalysed by 2-hydroxy-3-oxopropionate reductase: CJ010_07030, CJ010_20535, CJ010_20540.
* D-Glycerate => 2-Phospho-D-glycerate. D-Glycerate + ATP <=> 2-Phospho-D-glycerate + ADP (R08572, EC 2.7.1.165). Catalysed by glycerate 2-kinase: CJ010_07020.
* Acetate => Acetyl-CoA. ATP + Acetate + CoA <=> AMP + Diphosphate + Acetyl-CoA (R00235, EC 6.2.1.1). Catalysed by acetyl-CoA synthetase: CJ010_08210, CJ010_10920, acs (CJ010_15125).
* 4-Hydroxy-2-oxoglutarate <=> Pyruvate + Glyoxylate (R00470, EC 4.1.3.42). Catalysed by 2-dehydro-3-deoxyphosphogluconate aldolase / (4S)-4-hydroxy-2-oxoglutarate aldolase: CJ010_11995.
* N-Formylderivatives => Formate. 10-Formyltetrahydrofolate + H2O <=> Formate + Tetrahydrofolate (R00944, EC 3.5.1.10). Catalysed by formyltetrahydrofolate deformylase: purU (CJ010_22795).
* meso-Tartaric acid <=> 2-Hydroxy-3-oxosuccinate. meso-Tartaric acid + NAD+ <=> 2-Hydroxy-3-oxosuccinate + NADH + H+ (R02545, EC 1.1.1.93). Catalysed by tartrate dehydrogenase/decarboxylase / D-malate dehydrogenase: CJ010_24290.
* (R,R)-Tartaric acid <=> 2-Hydroxy-3-oxosuccinate. (R,R)-Tartaric acid + NAD+ <=> 2-Hydroxy-3-oxosuccinate + NADH + H+ (R06180, EC 1.1.1.93). Catalysed by tartrate dehydrogenase/decarboxylase / D-malate dehydrogenase: CJ010_24290.

Compounds on the reference map, across all species:
Oxygen; CO2; Ammonia; Pyruvate; Acetyl-CoA; L-Glutamate; 2-Oxoglutarate; Hydrogen peroxide; Acetate; Oxaloacetate; Glycine; Succinate; Glyoxylate; L-Aspartate; Formate; L-Glutamine; L-Serine; Succinyl-CoA; Propanoyl-CoA; Glycerone phosphate; Butanoyl-CoA; (S)-Malate; Citrate; Glycolate; Hydroxypyruvate; 3-Phospho-D-glycerate; Oxalate; D-Glycerate; Glycolaldehyde; Isocitrate; Oxalyl-CoA; Acetoacetyl-CoA; cis-Aconitate; meso-Tartaric acid; 2-Phospho-D-glycerate; (S)-Methylmalonyl-CoA; Formyl-CoA; Crotonoyl-CoA; Pentanoyl-CoA; (R,R)-Tartaric acid; Dihydroxyfumarate; 2-Phosphoglycolate; 4-Hydroxy-2-oxoglutarate; 2-Hydroxy-3-oxopropanoate; D-Ribulose 1,5-bisphosphate; (R)-Methylmalonyl-CoA; Ethylene glycol; Mesaconate; 3-Ethylmalate; 3-Oxalomalate; 3-Propylmalate; Formyl phosphate; 2-Hydroxy-3-oxoadipate; 2-Hydroxy-3-oxosuccinate; trans-2,3-Epoxysuccinate; (R)-3-Hydroxybutanoyl-CoA; L-threo-3-Methylaspartate; L-Malyl-CoA; Iminoaspartate; L-erythro-3-Methylmalyl-CoA; 2-Methylfumaryl-CoA; N-Formylderivatives; (2S)-Ethylmalonyl-CoA; (2S)-Methylsuccinyl-CoA; D-erythro-3-Hydroxyaspartate; (2R)-Ethylmalonyl-CoA; D-Ribulose 1-phosphate

Modules complete in this genome:
* Glyoxylate cycle (M00012)
* Glycine cleavage system (M00621)

Related pathways:
* Glycolysis / Gluconeogenesis; Citrate cycle (TCA cycle); Pentose phosphate pathway; Ascorbate and aldarate metabolism; Fatty acid degradation; Purine metabolism; Alanine, aspartate and glutamate metabolism; Glycine, serine and threonine metabolism; Cysteine and methionine metabolism; Pyruvate metabolism; Carbon fixation by Calvin cycle; Vitamin B6 metabolism; Nitrogen metabolism
